L-methionine biosynthesis via de novo pathway in Rhododendron simsii

Class: Amino-acid biosynthesis. Proteins placed by automatic annotation (unreviewed entries).

Sub-pathway: L-homoserine from L-aspartate
Step 1 of 3: aspartate kinase (EC 2.7.2.4). Genes: RHSIM_Rhsim12G0018000 (A0A834L7Z3)
  L-aspartate + ATP = 4-phospho-L-aspartate + ADP [RHEA:23776]
Step 1 of 3: aspartate kinase (EC 2.7.2.4); homoserine dehydrogenase (EC 1.1.1.3). Genes: RHSIM_Rhsim03G0264300 (A0A834H7G8), RHSIM_Rhsim01G0004600 (A0A834HFV9)
  L-aspartate + ATP = 4-phospho-L-aspartate + ADP [RHEA:23776]
  L-homoserine + NADP(+) = L-aspartate 4-semialdehyde + NADPH + H(+) [RHEA:15761]
Step 2 of 3: aspartate-semialdehyde dehydrogenase (EC 1.2.1.11). Genes: RHSIM_Rhsim09G0088900 (A0A834LFP8)
  L-aspartate 4-semialdehyde + phosphate + NADP(+) = 4-phospho-L-aspartate + NADPH + H(+) [RHEA:24284]
Step 3 of 3: homoserine dehydrogenase (EC 1.1.1.3). Genes: RHSIM_Rhsim13G0201100 (A0A834L6A1)
  L-homoserine + NADP(+) = L-aspartate 4-semialdehyde + NADPH + H(+) [RHEA:15761]

Sub-pathway: L-methionine from L-homocysteine (MetE route)
Step 1 of 1: 5-methyltetrahydropteroyltriglutamate--homocysteine S-methyltransferase (EC 2.1.1.14). Genes: RHSIM_Rhsim13G0199800 (A0A834G1J0), RHSIM_Rhsim03G0053000 (A0A834LTN6)
  5-methyltetrahydropteroyltri-L-glutamate + L-homocysteine = tetrahydropteroyltri-L-glutamate + L-methionine [RHEA:21196]

Not placed at a step:
Other members. Genes: RHSIM_Rhsim08G0039600 (A0A834GSX0)
